communityA_1156417_3_modelXA_717962_3_model (LuisSoares/MMinte): Transport (part 3 of 3)
Organism: Caloranaerobacter azorensis H53214
407 reactions and 214 genes.
The model file names no subsystems; reactions are grouped by the subsystem or pathway that their identifiers have in BiGG, VMH, KEGG or MetaCyc, so a group may be only a fragment of its pathway.

308. nonpolar amino acid transporting ATPase (modelB_rxn05219_c0)
   H2O [cytosol_0] + ATP [cytosol_0] + L Methionine [extracellular_0] → ADP [cytosol_0] + Phosphate [cytosol_0] + L Methionine [cytosol_0] + H [cytosol_0]
   Genes: ((fig|717962.3.peg.2415) or (fig|717962.3.peg.585)) and ((fig|717962.3.peg.2416) or (fig|717962.3.peg.584)) and unknown gene

309. cytochrome oxidase bo3 ubiquinol 8 25 protons (modelB_rxn10113_c0)
   0.5 O2 [cytosol_0] + 2.5 H [cytosol_0] + Ubiquinol 8 [cytosol_0] → H2O [cytosol_0] + 2.5 H [extracellular_0] + Ubiquinone 8 [cytosol_0]
   Genes: unknown gene and ((fig|717962.3.peg.721) or (fig|717962.3.peg.2800)) and unknown genes

310. zinc transport via ABC system (modelB_rxn05150_c0)
   H2O [cytosol_0] + ATP [cytosol_0] + Zn2 [extracellular_0] → ADP [cytosol_0] + Phosphate [cytosol_0] + Zn2 [cytosol_0] + H [cytosol_0]
   Genes: (fig|717962.3.peg.2969) and unknown genes

311. oligopeptide transporting ATPase (modelB_rxn05533_c0)
   H2O [cytosol_0] + ATP [cytosol_0] + ala L asp L [extracellular_0] → ADP [cytosol_0] + Phosphate [cytosol_0] + H [cytosol_0] + ala L asp L [cytosol_0]
   Genes: ((fig|717962.3.peg.2317) or (fig|717962.3.peg.2638) or (fig|717962.3.peg.2707) or (fig|717962.3.peg.2308) or (fig|717962.3.peg.2742) or (fig|717962.3.peg.174) or (fig|717962.3.peg.159) or (fig|717962.3.peg.901)) or ((fig|717962.3.peg.2705) or (fig|717962.3.peg.2636)) or ((fig|717962.3.peg.2741) or (fig|717962.3.peg.2309) or (fig|717962.3.peg.2706) or (fig|717962.3.peg.2637) or (fig|717962.3.peg.2318) or (fig|717962.3.peg.1434) or (fig|717962.3.peg.900) or (fig|717962.3.peg.173) or (fig|717962.3.peg.158)) or ((fig|717962.3.peg.169) or (fig|717962.3.peg.1431)) or ((fig|717962.3.peg.2708) or (fig|717962.3.peg.2634) or (fig|717962.3.peg.2319) or (fig|717962.3.peg.899))

312. NADH dehydrogenase menaquinone 8 2 protons (modelB_rxn10123_c0)
   NADH [cytosol_0] + 3 H [cytosol_0] + Menaquinone 8 [cytosol_0] → NAD [cytosol_0] + 2 H [extracellular_0] + Menaquinol 8 [cytosol_0]
   Genes: fig|717962.3.peg.101

313. TRANS RXNBWI 115637cemaizeexpILE (modelB_rxn05244_c0)
   H [extracellular_0] + L Isoleucine [extracellular_0] ⇌ H [cytosol_0] + L Isoleucine [cytosol_0]
   Genes: fig|717962.3.peg.578

314. NADH dehydrogenase demethylmenaquinone 8 28 protons (modelB_rxn10124_c0)
   NADH [cytosol_0] + 3.8 H [cytosol_0] + 2 Demethylmenaquinone 8 [cytosol_0] ⇌ NAD [cytosol_0] + 2.8 H [extracellular_0] + 2 Demethylmenaquinol 8 [cytosol_0]
   Genes: fig|717962.3.peg.101

315. ATP phosphohydrolase taurine importing (modelB_rxn05172_c0)
   H2O [cytosol_0] + ATP [cytosol_0] + Taurine [extracellular_0] → ADP [cytosol_0] + Phosphate [cytosol_0] + H [cytosol_0] + Taurine [cytosol_0]
   Genes: RefSeq_._717962_._3_._FP929038_._CDS_._1392712_._1393812_._rev or RefSeq_._717962_._3_._FP929038_._CDS_._1375089_._1376183_._fwd or RefSeq_._717962_._3_._FP929038_._CDS_._3338253_._3339254_._rev

316. Gly Phe ABC transporters (modelB_rxn12850_c0)
   H2O [cytosol_0] + ATP [cytosol_0] + Gly Phe [extracellular_0] → ADP [cytosol_0] + Phosphate [cytosol_0] + H [cytosol_0] + Gly Phe [cytosol_0]
   Genes: ((fig|717962.3.peg.2317) or (fig|717962.3.peg.2638) or (fig|717962.3.peg.2707) or (fig|717962.3.peg.2308) or (fig|717962.3.peg.2742) or (fig|717962.3.peg.174) or (fig|717962.3.peg.159) or (fig|717962.3.peg.901)) or ((fig|717962.3.peg.2705) or (fig|717962.3.peg.2636)) or ((fig|717962.3.peg.2741) or (fig|717962.3.peg.2309) or (fig|717962.3.peg.2706) or (fig|717962.3.peg.2637) or (fig|717962.3.peg.2318) or (fig|717962.3.peg.1434) or (fig|717962.3.peg.900) or (fig|717962.3.peg.173) or (fig|717962.3.peg.158)) or ((fig|717962.3.peg.169) or (fig|717962.3.peg.1431)) or ((fig|717962.3.peg.2708) or (fig|717962.3.peg.2634) or (fig|717962.3.peg.2319) or (fig|717962.3.peg.899))

317. D methionine transport via ABC system (modelB_rxn05183_c0)
   H2O [cytosol_0] + ATP [cytosol_0] + D Methionine [extracellular_0] → ADP [cytosol_0] + Phosphate [cytosol_0] + H [cytosol_0] + D Methionine [cytosol_0]
   Genes: ((fig|717962.3.peg.2415) or (fig|717962.3.peg.585)) and ((fig|717962.3.peg.2416) or (fig|717962.3.peg.584)) and unknown gene

318. TRANS RXNBWI 115637cemaizeexpL ALPHA ALANINE (modelB_rxn05496_c0)
   L Alanine [extracellular_0] + H [extracellular_0] ⇌ L Alanine [cytosol_0] + H [cytosol_0]
   Genes: fig|717962.3.peg.611

319. Gly Cys ABC transporters (modelB_rxn12848_c0)
   H2O [cytosol_0] + ATP [cytosol_0] + Gly Cys [extracellular_0] → ADP [cytosol_0] + Phosphate [cytosol_0] + H [cytosol_0] + Gly Cys [cytosol_0]
   Genes: ((fig|717962.3.peg.2317) or (fig|717962.3.peg.2638) or (fig|717962.3.peg.2707) or (fig|717962.3.peg.2308) or (fig|717962.3.peg.2742) or (fig|717962.3.peg.174) or (fig|717962.3.peg.159) or (fig|717962.3.peg.901)) or ((fig|717962.3.peg.2705) or (fig|717962.3.peg.2636)) or ((fig|717962.3.peg.2741) or (fig|717962.3.peg.2309) or (fig|717962.3.peg.2706) or (fig|717962.3.peg.2637) or (fig|717962.3.peg.2318) or (fig|717962.3.peg.1434) or (fig|717962.3.peg.900) or (fig|717962.3.peg.173) or (fig|717962.3.peg.158)) or ((fig|717962.3.peg.169) or (fig|717962.3.peg.1431)) or ((fig|717962.3.peg.2708) or (fig|717962.3.peg.2634) or (fig|717962.3.peg.2319) or (fig|717962.3.peg.899))

320. TRANS RXN 206ce (modelB_rxn05202_c0)
   H [extracellular_0] + XAN [extracellular_0] ⇌ H [cytosol_0] + XAN [cytosol_0]
   Genes: fig|717962.3.peg.436

321. NADH dehydrogenase ubiquinone 8 35 protons (modelB_rxn10122_c0)
   NADH [cytosol_0] + 4.5 H [cytosol_0] + Ubiquinone 8 [cytosol_0] ⇌ NAD [cytosol_0] + 3.5 H [extracellular_0] + Ubiquinol 8 [cytosol_0]
   Genes: (fig|717962.3.peg.101) or (unknown gene and ((fig|717962.3.peg.1498) or (fig|717962.3.peg.1497)) and unknown genes

322. oligopeptide transporting ATPase (modelB_rxn05547_c0)
   H2O [cytosol_0] + ATP [cytosol_0] + Gly Gln [extracellular_0] → ADP [cytosol_0] + Phosphate [cytosol_0] + H [cytosol_0] + Gly Gln [cytosol_0]
   Genes: ((fig|717962.3.peg.2317) or (fig|717962.3.peg.2638) or (fig|717962.3.peg.2707) or (fig|717962.3.peg.2308) or (fig|717962.3.peg.2742) or (fig|717962.3.peg.174) or (fig|717962.3.peg.159) or (fig|717962.3.peg.901)) or ((fig|717962.3.peg.2705) or (fig|717962.3.peg.2636)) or ((fig|717962.3.peg.2741) or (fig|717962.3.peg.2309) or (fig|717962.3.peg.2706) or (fig|717962.3.peg.2637) or (fig|717962.3.peg.2318) or (fig|717962.3.peg.1434) or (fig|717962.3.peg.900) or (fig|717962.3.peg.173) or (fig|717962.3.peg.158)) or ((fig|717962.3.peg.169) or (fig|717962.3.peg.1431)) or ((fig|717962.3.peg.2708) or (fig|717962.3.peg.2634) or (fig|717962.3.peg.2319) or (fig|717962.3.peg.899))

323. L arabinose transport via ABC system (modelB_rxn05173_c0)
   H2O [cytosol_0] + ATP [cytosol_0] + L Arabinose [extracellular_0] → ADP [cytosol_0] + Phosphate [cytosol_0] + H [cytosol_0] + L Arabinose [cytosol_0]
   Genes: unknown genes and (fig|717962.3.peg.607)) or (fig|717962.3.peg.1458)

324. ATP phosphohydrolase vitamin B12 importing (modelB_rxn05515_c0)
   H2O [cytosol_0] + ATP [cytosol_0] + Vitamin B12r [extracellular_0] → ADP [cytosol_0] + Phosphate [cytosol_0] + H [cytosol_0] + Vitamin B12r [cytosol_0]
   Genes: (fig|717962.3.peg.837) and (fig|717962.3.peg.836) and (fig|717962.3.peg.835)

325. D alanine transport via proton symport (modelB_rxn05494_c0)
   H [extracellular_0] + D Alanine [extracellular_0] ⇌ H [cytosol_0] + D Alanine [cytosol_0]
   Genes: fig|717962.3.peg.611

326. F1 ATPase (modelB_rxn10042_c0)
   ADP [cytosol_0] + Phosphate [cytosol_0] + 4 H [extracellular_0] ⇌ H2O [cytosol_0] + ATP [cytosol_0] + 3 H [cytosol_0]
   Genes: unknown gene and ((fig|717962.3.peg.547) or (fig|717962.3.peg.1190)) and ((fig|717962.3.peg.1191) or (fig|717962.3.peg.546) or (fig|717962.3.peg.545)) and (fig|717962.3.peg.541) and ((fig|717962.3.peg.550) or (fig|717962.3.peg.1187)) and ((fig|717962.3.peg.549) or (fig|717962.3.peg.1188)) and ((fig|717962.3.peg.1189) or (fig|717962.3.peg.548)) and unknown gene and ((fig|717962.3.peg.1186) or (fig|717962.3.peg.551))

327. monosaccharide transporting ATPase (modelB_rxn05549_c0)
   H2O [cytosol_0] + ATP [cytosol_0] + Thyminose [extracellular_0] → ADP [cytosol_0] + Phosphate [cytosol_0] + H [cytosol_0] + Thyminose [cytosol_0]
   Genes: unknown gene and (fig|717962.3.peg.2360) and (fig|717962.3.peg.2650) and unknown gene

328. TRANS RXNAVI 26732cebrachyexpCPD 3609 (modelB_rxn05170_c0)
   H2O [cytosol_0] + ATP [cytosol_0] + Maltose [extracellular_0] → ADP [cytosol_0] + Phosphate [cytosol_0] + H [cytosol_0] + Maltose [cytosol_0]
   Genes: unknown genes and (fig|717962.3.peg.607)) or (fig|717962.3.peg.1458)

329. acetoacetate transport via proton symport (modelB_rxn05484_c0)
   H [extracellular_0] + Acetoacetate [extracellular_0] ⇌ H [cytosol_0] + Acetoacetate [cytosol_0]
   Genes: RefSeq_._717962_._3_._FP929038_._CDS_._3331964_._3333328_._rev

330. Butyrate transport via proton symport reversible (modelB_rxn05683_c0)
   H [extracellular_0] + Butyrate [extracellular_0] ⇌ H [cytosol_0] + Butyrate [cytosol_0]
   Genes: RefSeq_._717962_._3_._FP929038_._CDS_._3331964_._3333328_._rev

331. L lactate reversible transport via proton symport (modelB_rxn05602_c0)
   H [extracellular_0] + L Lactate [extracellular_0] ⇌ H [cytosol_0] + L Lactate [cytosol_0]
   Genes: (fig|717962.3.peg.2411) or (fig|717962.3.peg.1416) or (fig|717962.3.peg.1352) or (fig|717962.3.peg.1010) or RefSeq.717962.3.FP929038.CDS.2546092.2547792.fwd

332. formate transport in via proton symport (modelB_rxn05559_c0)
   Formate [extracellular_0] + H [extracellular_0] ⇌ Formate [cytosol_0] + H [cytosol_0]
   Genes: fig|717962.3.peg.2832

333. Gly Try ABC transporters (modelB_rxn12851_c0)
   H2O [cytosol_0] + ATP [cytosol_0] + Gly Tyr [extracellular_0] → ADP [cytosol_0] + Phosphate [cytosol_0] + H [cytosol_0] + Gly Tyr [cytosol_0]
   Genes: ((fig|717962.3.peg.2317) or (fig|717962.3.peg.2638) or (fig|717962.3.peg.2707) or (fig|717962.3.peg.2308) or (fig|717962.3.peg.2742) or (fig|717962.3.peg.174) or (fig|717962.3.peg.159) or (fig|717962.3.peg.901)) or ((fig|717962.3.peg.2705) or (fig|717962.3.peg.2636)) or ((fig|717962.3.peg.2741) or (fig|717962.3.peg.2309) or (fig|717962.3.peg.2706) or (fig|717962.3.peg.2637) or (fig|717962.3.peg.2318) or (fig|717962.3.peg.1434) or (fig|717962.3.peg.900) or (fig|717962.3.peg.173) or (fig|717962.3.peg.158)) or ((fig|717962.3.peg.169) or (fig|717962.3.peg.1431)) or ((fig|717962.3.peg.2708) or (fig|717962.3.peg.2634) or (fig|717962.3.peg.2319) or (fig|717962.3.peg.899))

334. ATP phosphohydrolase ferric ion transporting (modelB_rxn05195_c0)
   H2O [cytosol_0] + ATP [cytosol_0] + fe3 [extracellular_0] → ADP [cytosol_0] + Phosphate [cytosol_0] + H [cytosol_0] + fe3 [cytosol_0]
   Genes: unknown gene

335. Glycine betaine transport via proton symport reversible (modelB_rxn05579_c0)
   H [extracellular_0] + BET [extracellular_0] ⇌ H [cytosol_0] + BET [cytosol_0]
   Genes: RefSeq.717962.3.FP929038.CDS.436565.438100.fwd or (fig|717962.3.peg.226)

336. cobalt Co2 transport via diffusion extracellular to periplasm (modelB_rxn10474_c0)
   Co2 [cytosol_0] ⇌ Co2 [extracellular_0]
   Genes: fig|717962.3.peg.2224

337. L methionine S oxide transport via ABC system (modelB_rxn05613_c0)
   H2O [cytosol_0] + ATP [cytosol_0] + L Methionine S oxide [extracellular_0] → ADP [cytosol_0] + Phosphate [cytosol_0] + H [cytosol_0] + L Methionine S oxide [cytosol_0]
   Genes: ((fig|717962.3.peg.2415) or (fig|717962.3.peg.585)) and ((fig|717962.3.peg.2416) or (fig|717962.3.peg.584)) and unknown gene

338. Mercury Hg2 ABC transporter periplasm (modelB_rxn10343_c0)
   H2O [cytosol_0] + ATP [cytosol_0] + Hg2 [cytosol_0] → ADP [cytosol_0] + Phosphate [cytosol_0] + H [cytosol_0] + Hg2 [extracellular_0]
   Genes: (fig|717962.3.peg.2139) or (fig|717962.3.peg.38) or (fig|717962.3.peg.3093) or (fig|717962.3.peg.452) or (fig|717962.3.peg.81)

339. oligopeptide transporting ATPase (modelB_rxn05544_c0)
   H2O [cytosol_0] + ATP [cytosol_0] + Ala Leu [extracellular_0] → ADP [cytosol_0] + Phosphate [cytosol_0] + H [cytosol_0] + Ala Leu [cytosol_0]
   Genes: ((fig|717962.3.peg.2317) or (fig|717962.3.peg.2638) or (fig|717962.3.peg.2707) or (fig|717962.3.peg.2308) or (fig|717962.3.peg.2742) or (fig|717962.3.peg.174) or (fig|717962.3.peg.159) or (fig|717962.3.peg.901)) or ((fig|717962.3.peg.2705) or (fig|717962.3.peg.2636)) or ((fig|717962.3.peg.2741) or (fig|717962.3.peg.2309) or (fig|717962.3.peg.2706) or (fig|717962.3.peg.2637) or (fig|717962.3.peg.2318) or (fig|717962.3.peg.1434) or (fig|717962.3.peg.900) or (fig|717962.3.peg.173) or (fig|717962.3.peg.158)) or ((fig|717962.3.peg.169) or (fig|717962.3.peg.1431)) or ((fig|717962.3.peg.2708) or (fig|717962.3.peg.2634) or (fig|717962.3.peg.2319) or (fig|717962.3.peg.899))

340. nitrate transporting ATPase (modelB_rxn05171_c0)
   H2O [cytosol_0] + ATP [cytosol_0] + Nitrate [extracellular_0] → ADP [cytosol_0] + Phosphate [cytosol_0] + H [cytosol_0] + Nitrate [cytosol_0]
   Genes: RefSeq_._717962_._3_._FP929038_._CDS_._1392712_._1393812_._rev or RefSeq_._717962_._3_._FP929038_._CDS_._1375089_._1376183_._fwd or RefSeq_._717962_._3_._FP929038_._CDS_._3338253_._3339254_._rev

341. Nitrate reductase Ubiquinol 8 periplasm (modelB_rxn10120_c0)
   2 H [cytosol_0] + Nitrate [cytosol_0] + Ubiquinol 8 [cytosol_0] → H2O [cytosol_0] + 2 H [extracellular_0] + Nitrite [cytosol_0] + Ubiquinone 8 [cytosol_0]
   Genes: unknown genes and (fig|717962.3.peg.3210) and unknown gene

342. oligopeptide transporting ATPase (modelB_rxn05537_c0)
   H2O [cytosol_0] + ATP [cytosol_0] + gly asp L [extracellular_0] → ADP [cytosol_0] + Phosphate [cytosol_0] + H [cytosol_0] + gly asp L [cytosol_0]
   Genes: ((fig|717962.3.peg.2317) or (fig|717962.3.peg.2638) or (fig|717962.3.peg.2707) or (fig|717962.3.peg.2308) or (fig|717962.3.peg.2742) or (fig|717962.3.peg.174) or (fig|717962.3.peg.159) or (fig|717962.3.peg.901)) or ((fig|717962.3.peg.2705) or (fig|717962.3.peg.2636)) or ((fig|717962.3.peg.2741) or (fig|717962.3.peg.2309) or (fig|717962.3.peg.2706) or (fig|717962.3.peg.2637) or (fig|717962.3.peg.2318) or (fig|717962.3.peg.1434) or (fig|717962.3.peg.900) or (fig|717962.3.peg.173) or (fig|717962.3.peg.158)) or ((fig|717962.3.peg.169) or (fig|717962.3.peg.1431)) or ((fig|717962.3.peg.2708) or (fig|717962.3.peg.2634) or (fig|717962.3.peg.2319) or (fig|717962.3.peg.899))

343. TRANS RXNBWI 115572cemaizeexpHYPOXANTHINE (modelB_rxn05201_c0)
   H [extracellular_0] + HYXN [extracellular_0] ⇌ H [cytosol_0] + HYXN [cytosol_0]
   Genes: fig|717962.3.peg.43

344. Dipeptide transport via ABC system gly pro L (modelB_rxn05538_c0)
   H2O [cytosol_0] + ATP [cytosol_0] + gly pro L [extracellular_0] → ADP [cytosol_0] + Phosphate [cytosol_0] + H [cytosol_0] + gly pro L [cytosol_0]
   Genes: ((fig|717962.3.peg.2317) or (fig|717962.3.peg.2638) or (fig|717962.3.peg.2707) or (fig|717962.3.peg.2308) or (fig|717962.3.peg.2742) or (fig|717962.3.peg.174) or (fig|717962.3.peg.159) or (fig|717962.3.peg.901)) or ((fig|717962.3.peg.2705) or (fig|717962.3.peg.2636)) or ((fig|717962.3.peg.2741) or (fig|717962.3.peg.2309) or (fig|717962.3.peg.2706) or (fig|717962.3.peg.2637) or (fig|717962.3.peg.2318) or (fig|717962.3.peg.1434) or (fig|717962.3.peg.900) or (fig|717962.3.peg.173) or (fig|717962.3.peg.158)) or ((fig|717962.3.peg.169) or (fig|717962.3.peg.1431)) or ((fig|717962.3.peg.2708) or (fig|717962.3.peg.2634) or (fig|717962.3.peg.2319) or (fig|717962.3.peg.899))

345. sulfate transport in via proton symport (modelB_rxn05651_c0)
   Sulfate [extracellular_0] + H [extracellular_0] ⇌ Sulfate [cytosol_0] + H [cytosol_0]
   Genes: fig|717962.3.peg.2588

346. Gly Leu ABC transporters (modelB_rxn12849_c0)
   H2O [cytosol_0] + ATP [cytosol_0] + Gly Leu [extracellular_0] → ADP [cytosol_0] + Phosphate [cytosol_0] + H [cytosol_0] + Gly Leu [cytosol_0]
   Genes: ((fig|717962.3.peg.2317) or (fig|717962.3.peg.2638) or (fig|717962.3.peg.2707) or (fig|717962.3.peg.2308) or (fig|717962.3.peg.2742) or (fig|717962.3.peg.174) or (fig|717962.3.peg.159) or (fig|717962.3.peg.901)) or ((fig|717962.3.peg.2705) or (fig|717962.3.peg.2636)) or ((fig|717962.3.peg.2741) or (fig|717962.3.peg.2309) or (fig|717962.3.peg.2706) or (fig|717962.3.peg.2637) or (fig|717962.3.peg.2318) or (fig|717962.3.peg.1434) or (fig|717962.3.peg.900) or (fig|717962.3.peg.173) or (fig|717962.3.peg.158)) or ((fig|717962.3.peg.169) or (fig|717962.3.peg.1431)) or ((fig|717962.3.peg.2708) or (fig|717962.3.peg.2634) or (fig|717962.3.peg.2319) or (fig|717962.3.peg.899))

347. nonpolar amino acid transporting ATPase (modelB_rxn05179_c0)
   H2O [cytosol_0] + ATP [cytosol_0] + L Isoleucine [extracellular_0] → ADP [cytosol_0] + Phosphate [cytosol_0] + H [cytosol_0] + L Isoleucine [cytosol_0]
   Genes: (fig|717962.3.peg.1154) or (fig|717962.3.peg.1150) or (fig|717962.3.peg.1152) or (fig|717962.3.peg.1153) or (fig|717962.3.peg.1151)

348. Biotin ABC transporter (modelB_rxn05223_c0)
   H2O [cytosol_0] + ATP [cytosol_0] + BIOT [extracellular_0] → ADP [cytosol_0] + Phosphate [cytosol_0] + H [cytosol_0] + BIOT [cytosol_0]
   Genes: fig|717962.3.peg.3110

349. ABC type manganese permease complex (modelB_rxn05149_c0)
   H2O [cytosol_0] + ATP [cytosol_0] + Mn2 [extracellular_0] → ADP [cytosol_0] + Phosphate [cytosol_0] + Mn2 [cytosol_0] + H [cytosol_0]
   Genes: unknown genes and (fig|717962.3.peg.1125)

350. TRANS RXNAVI 26568ce (modelB_rxn05468_c0)
   O2 [extracellular_0] ⇌ O2 [cytosol_0]
   Genes: unknown gene

351. Vitamin ABC transport (modelB_rxn05187_c0)
   H2O [cytosol_0] + ATP [cytosol_0] + Vitamin B12 [extracellular_0] → ADP [cytosol_0] + Phosphate [cytosol_0] + H [cytosol_0] + Vitamin B12 [cytosol_0]
   Genes: (fig|717962.3.peg.837) and (fig|717962.3.peg.836) and (fig|717962.3.peg.835)

352. TRANS RXN 99cp (modelB_rxn09692_c0)
   H [extracellular_0] + Choline [extracellular_0] ⇌ H [cytosol_0] + Choline [cytosol_0]
   Genes: RefSeq_._717962_._3_._FP929038_._CDS_._436565_._438100_._fwd

353. Dipeptide transport via ABC system gly glu (modelB_rxn05534_c0)
   H2O [cytosol_0] + ATP [cytosol_0] + gly glu L [extracellular_0] → ADP [cytosol_0] + Phosphate [cytosol_0] + H [cytosol_0] + gly glu L [cytosol_0]
   Genes: ((fig|717962.3.peg.2317) or (fig|717962.3.peg.2638) or (fig|717962.3.peg.2707) or (fig|717962.3.peg.2308) or (fig|717962.3.peg.2742) or (fig|717962.3.peg.174) or (fig|717962.3.peg.159) or (fig|717962.3.peg.901)) or ((fig|717962.3.peg.2705) or (fig|717962.3.peg.2636)) or ((fig|717962.3.peg.2741) or (fig|717962.3.peg.2309) or (fig|717962.3.peg.2706) or (fig|717962.3.peg.2637) or (fig|717962.3.peg.2318) or (fig|717962.3.peg.1434) or (fig|717962.3.peg.900) or (fig|717962.3.peg.173) or (fig|717962.3.peg.158)) or ((fig|717962.3.peg.169) or (fig|717962.3.peg.1431)) or ((fig|717962.3.peg.2708) or (fig|717962.3.peg.2634) or (fig|717962.3.peg.2319) or (fig|717962.3.peg.899))

354. TRANS RXNBWI 115637cemaizeexpVAL (modelB_rxn05669_c0)
   H [extracellular_0] + L Valine [extracellular_0] ⇌ H [cytosol_0] + L Valine [cytosol_0]
   Genes: fig|717962.3.peg.578

355. oligopeptide transporting ATPase (modelB_rxn05540_c0)
   H2O [cytosol_0] + ATP [cytosol_0] + Ala Gln [extracellular_0] → ADP [cytosol_0] + Phosphate [cytosol_0] + H [cytosol_0] + Ala Gln [cytosol_0]
   Genes: ((fig|717962.3.peg.2317) or (fig|717962.3.peg.2638) or (fig|717962.3.peg.2707) or (fig|717962.3.peg.2308) or (fig|717962.3.peg.2742) or (fig|717962.3.peg.174) or (fig|717962.3.peg.159) or (fig|717962.3.peg.901)) or ((fig|717962.3.peg.2705) or (fig|717962.3.peg.2636)) or ((fig|717962.3.peg.2741) or (fig|717962.3.peg.2309) or (fig|717962.3.peg.2706) or (fig|717962.3.peg.2637) or (fig|717962.3.peg.2318) or (fig|717962.3.peg.1434) or (fig|717962.3.peg.900) or (fig|717962.3.peg.173) or (fig|717962.3.peg.158)) or ((fig|717962.3.peg.169) or (fig|717962.3.peg.1431)) or ((fig|717962.3.peg.2708) or (fig|717962.3.peg.2634) or (fig|717962.3.peg.2319) or (fig|717962.3.peg.899))

356. Uracil permease (modelB_rxn05197_c0)
   H [extracellular_0] + Uracil [extracellular_0] ⇌ H [cytosol_0] + Uracil [cytosol_0]
   Genes: fig|717962.3.peg.978

357. Dipeptide transport via ABC system met ala (modelB_rxn05536_c0)
   H2O [cytosol_0] + ATP [cytosol_0] + met L ala L [extracellular_0] → ADP [cytosol_0] + Phosphate [cytosol_0] + H [cytosol_0] + met L ala L [cytosol_0]
   Genes: ((fig|717962.3.peg.2317) or (fig|717962.3.peg.2638) or (fig|717962.3.peg.2707) or (fig|717962.3.peg.2308) or (fig|717962.3.peg.2742) or (fig|717962.3.peg.174) or (fig|717962.3.peg.159) or (fig|717962.3.peg.901)) or ((fig|717962.3.peg.2705) or (fig|717962.3.peg.2636)) or ((fig|717962.3.peg.2741) or (fig|717962.3.peg.2309) or (fig|717962.3.peg.2706) or (fig|717962.3.peg.2637) or (fig|717962.3.peg.2318) or (fig|717962.3.peg.1434) or (fig|717962.3.peg.900) or (fig|717962.3.peg.173) or (fig|717962.3.peg.158)) or ((fig|717962.3.peg.169) or (fig|717962.3.peg.1431)) or ((fig|717962.3.peg.2708) or (fig|717962.3.peg.2634) or (fig|717962.3.peg.2319) or (fig|717962.3.peg.899))

358. nonpolar amino acid transporting ATPase (modelB_rxn05168_c0)
   H2O [cytosol_0] + ATP [cytosol_0] + L Valine [extracellular_0] → ADP [cytosol_0] + Phosphate [cytosol_0] + H [cytosol_0] + L Valine [cytosol_0]
   Genes: (fig|717962.3.peg.1154) or (fig|717962.3.peg.1150) or (fig|717962.3.peg.1152) or (fig|717962.3.peg.1153) or (fig|717962.3.peg.1151)

359. Dipeptide transport via ABC system gly asn (modelB_rxn05546_c0)
   H2O [cytosol_0] + ATP [cytosol_0] + gly asn L [extracellular_0] → ADP [cytosol_0] + Phosphate [cytosol_0] + H [cytosol_0] + gly asn L [cytosol_0]
   Genes: ((fig|717962.3.peg.2317) or (fig|717962.3.peg.2638) or (fig|717962.3.peg.2707) or (fig|717962.3.peg.2308) or (fig|717962.3.peg.2742) or (fig|717962.3.peg.174) or (fig|717962.3.peg.159) or (fig|717962.3.peg.901)) or ((fig|717962.3.peg.2705) or (fig|717962.3.peg.2636)) or ((fig|717962.3.peg.2741) or (fig|717962.3.peg.2309) or (fig|717962.3.peg.2706) or (fig|717962.3.peg.2637) or (fig|717962.3.peg.2318) or (fig|717962.3.peg.1434) or (fig|717962.3.peg.900) or (fig|717962.3.peg.173) or (fig|717962.3.peg.158)) or ((fig|717962.3.peg.169) or (fig|717962.3.peg.1431)) or ((fig|717962.3.peg.2708) or (fig|717962.3.peg.2634) or (fig|717962.3.peg.2319) or (fig|717962.3.peg.899))

360. oligopeptide transporting ATPase (modelB_rxn05543_c0)
   H2O [cytosol_0] + ATP [cytosol_0] + Ala His [extracellular_0] → ADP [cytosol_0] + Phosphate [cytosol_0] + H [cytosol_0] + Ala His [cytosol_0]
   Genes: ((fig|717962.3.peg.2317) or (fig|717962.3.peg.2638) or (fig|717962.3.peg.2707) or (fig|717962.3.peg.2308) or (fig|717962.3.peg.2742) or (fig|717962.3.peg.174) or (fig|717962.3.peg.159) or (fig|717962.3.peg.901)) or ((fig|717962.3.peg.2705) or (fig|717962.3.peg.2636)) or ((fig|717962.3.peg.2741) or (fig|717962.3.peg.2309) or (fig|717962.3.peg.2706) or (fig|717962.3.peg.2637) or (fig|717962.3.peg.2318) or (fig|717962.3.peg.1434) or (fig|717962.3.peg.900) or (fig|717962.3.peg.173) or (fig|717962.3.peg.158)) or ((fig|717962.3.peg.169) or (fig|717962.3.peg.1431)) or ((fig|717962.3.peg.2708) or (fig|717962.3.peg.2634) or (fig|717962.3.peg.2319) or (fig|717962.3.peg.899))

361. CO2 transporter via diffusion (modelB_rxn05467_c0)
   CO2 [extracellular_0] ⇌ CO2 [cytosol_0]
   Genes: unknown gene

362. D Glucose ABC transport (modelB_rxn05147_c0)
   H2O [cytosol_0] + ATP [cytosol_0] + D Glucose [extracellular_0] → ADP [cytosol_0] + Phosphate [cytosol_0] + D Glucose [cytosol_0] + H [cytosol_0]
   Genes: unknown genes and (fig|717962.3.peg.607)) or (fig|717962.3.peg.1458)

363. TRANS RXNBWI 115637cemaizeexpTRP (modelB_rxn05663_c0)
   L Tryptophan [extracellular_0] + H [extracellular_0] → L Tryptophan [cytosol_0] + H [cytosol_0]
   Genes: unknown gene

364. Trimetaphosphate transport in via proton symport (modelB_rxn05722_c0)
   H [extracellular_0] + Thiamine phosphate [extracellular_0] → H [cytosol_0] + Thiamine phosphate [cytosol_0]
   Genes: unknown gene

365. folate transport via proton simport (modelB_rxn05255_c0)
   H [extracellular_0] + Folate [extracellular_0] → H [cytosol_0] + Folate [cytosol_0]
   Genes: unknown gene

366. Heme transport via ABC system (modelB_rxn05148_c0)
   H2O [cytosol_0] + ATP [cytosol_0] + Heme [extracellular_0] → ADP [cytosol_0] + Phosphate [cytosol_0] + Heme [cytosol_0] + H [cytosol_0]
   Genes: unknown gene

367. chloride Cl 1 transport via diffusion extracellular to periplasm (modelB_rxn10473_c0)
   Cl [extracellular_0] → Cl [cytosol_0]
   Genes: unknown gene

368. calcium transport inout via proton antiporter (modelB_rxn05514_c0)
   Ca2 [extracellular_0] + H [cytosol_0] → Ca2 [cytosol_0] + H [extracellular_0]
   Genes: unknown gene

369. EX H (modelB_EX_cpd00067_e0)
   H [extracellular_0] ⇌ H+ [compartment u]

370. EX Nitrite (modelB_EX_cpd00075_e0)
   Nitrite [extracellular_0] ⇌ Nitrite [compartment u]

371. EX Glycine (modelB_EX_cpd00033_e0)
   Glycine [extracellular_0] ⇌ Glycine [compartment u]

372. EX H2O (modelB_EX_cpd00001_e0)
   H2O [extracellular_0] ⇌ H2O [compartment u]

373. EX Na (modelB_EX_cpd00971_e0)
   Na [extracellular_0] ⇌ Na+ [compartment u]

374. EX R 3 Hydroxybutanoate (modelB_EX_cpd00797_e0)
   R 3 Hydroxybutanoate [extracellular_0] ⇌ (R)-3-Hydroxybutanoate [compartment u]

375. EX NH3 (modelB_EX_cpd00013_e0)
   NH3 [extracellular_0] ⇌ NH3 [compartment u]

376. EX Phosphate (modelB_EX_cpd00009_e0)
   Phosphate [extracellular_0] ⇌ Phosphate [compartment u]

377. EX Taurine (modelB_EX_cpd00210_e0)
   Taurine [extracellular_0] ⇌ Taurine [compartment u]

378. EX XAN (modelB_EX_cpd00309_e0)
   XAN [extracellular_0] ⇌ XAN [compartment u]

379. EX D Alanine (modelB_EX_cpd00117_e0)
   D Alanine [extracellular_0] ⇌ D-Alanine [compartment u]

380. EX Acetoacetate (modelB_EX_cpd00142_e0)
   Acetoacetate [extracellular_0] ⇌ Acetoacetate [compartment u]

381. EX Butyrate (modelB_EX_cpd00211_e0)
   Butyrate [extracellular_0] ⇌ Butyrate [compartment u]

382. EX L Lactate (modelB_EX_cpd00159_e0)
   L Lactate [extracellular_0] ⇌ L-Lactate [compartment u]

383. EX Nitrate (modelB_EX_cpd00209_e0)
   Nitrate [extracellular_0] ⇌ Nitrate [compartment u]

384. EX O2 (modelB_EX_cpd00007_e0)
   O2 [extracellular_0] ⇌ O2 [compartment u]

385. EX CO2 (modelB_EX_cpd00011_e0)
   CO2 [extracellular_0] ⇌ CO2 [compartment u]

386. EX Heme (modelB_EX_cpd00028_e0)
   Heme [extracellular_0] ⇌ Heme [compartment u]

387. Copper transport via ABC system (modelA_rxn10481_c0)
   H2O [cytosol_0] + ATP [cytosol_0] + Cu2 [extracellular_0] → ADP [cytosol_0] + Phosphate [cytosol_0] + Cu2 [cytosol_0] + H [cytosol_0]
   Genes: (fig|1156417.3.peg.728) or (fig|1156417.3.peg.1359)

388. Copper transporting ATPase (modelA_rxn05528_c0)
   H2O [cytosol_0] + ATP [cytosol_0] + Cu2 [cytosol_0] → ADP [cytosol_0] + Phosphate [cytosol_0] + Cu2 [extracellular_0] + H [cytosol_0]
   Genes: (fig|1156417.3.peg.728) or (fig|1156417.3.peg.1359)

389. EX Cu2 (modelA_EX_cpd00058_e0)
   Cu2 [extracellular_0] ⇌ Cu2+ [compartment u]

390. EX Cu2 (modelB_EX_cpd00058_e0)
   Cu2 [extracellular_0] ⇌ Cu2+ [compartment u]

391. Mg2 importing ATPase (modelA_rxn10571_c0)
   H2O [cytosol_0] + ATP [cytosol_0] + Mg [extracellular_0] → ADP [cytosol_0] + Phosphate [cytosol_0] + H [cytosol_0] + Mg [cytosol_0]
   Genes: unknown gene

392. TRANS RXN 141ce (modelA_rxn05616_c0)
   Mg [cytosol_0] ⇌ Mg [extracellular_0]
   Genes: RefSeq_._1156417_._3_._AZTB01000116_._CDS_._999_._2333_._fwd

393. EX Mg (modelA_EX_cpd00254_e0)
   Mg [extracellular_0] ⇌ Mg [compartment u]

394. EX Mg (modelB_EX_cpd00254_e0)
   Mg [extracellular_0] ⇌ Mg [compartment u]

395. monosaccharide transporting ATPase (modelA_rxn05160_c0)
   H2O [cytosol_0] + ATP [cytosol_0] + D Ribose [extracellular_0] → ADP [cytosol_0] + Phosphate [cytosol_0] + H [cytosol_0] + D Ribose [cytosol_0]
   Genes: unknown gene and (fig|1156417.3.peg.1130) and (fig|1156417.3.peg.1129) and unknown gene

396. D ribose transport out via ABC system (modelA_rxn05644_c0)
   H2O [cytosol_0] + ATP [cytosol_0] + D Ribose [cytosol_0] → ADP [cytosol_0] + Phosphate [cytosol_0] + H [cytosol_0] + D Ribose [extracellular_0]
   Genes: unknown gene and (fig|1156417.3.peg.1130) and (fig|1156417.3.peg.1129) and unknown gene

397. EX D Ribose (modelA_EX_cpd00105_e0)
   D Ribose [extracellular_0] ⇌ D-Ribose [compartment u]

398. EX D Ribose (modelB_EX_cpd00105_e0)
   D Ribose [extracellular_0] ⇌ D-Ribose [compartment u]

399. Copper transport via ABC system (modelB_rxn10481_c0)
   H2O [cytosol_0] + ATP [cytosol_0] + Cu2 [extracellular_0] → ADP [cytosol_0] + Phosphate [cytosol_0] + Cu2 [cytosol_0] + H [cytosol_0]
   Genes: (fig|717962.3.peg.2139) or (fig|717962.3.peg.38) or (fig|717962.3.peg.3093) or (fig|717962.3.peg.452) or (fig|717962.3.peg.81)

400. Copper transporting ATPase (modelB_rxn05528_c0)
   H2O [cytosol_0] + ATP [cytosol_0] + Cu2 [cytosol_0] → ADP [cytosol_0] + Phosphate [cytosol_0] + Cu2 [extracellular_0] + H [cytosol_0]
   Genes: (fig|717962.3.peg.2139) or (fig|717962.3.peg.38) or (fig|717962.3.peg.3093) or (fig|717962.3.peg.452) or (fig|717962.3.peg.81)

401. Mg2 importing ATPase (modelB_rxn10571_c0)
   H2O [cytosol_0] + ATP [cytosol_0] + Mg [extracellular_0] → ADP [cytosol_0] + Phosphate [cytosol_0] + H [cytosol_0] + Mg [cytosol_0]
   Genes: unknown gene

402. TRANS RXN 141ce (modelB_rxn05616_c0)
   Mg [cytosol_0] ⇌ Mg [extracellular_0]
   Genes: fig|717962.3.peg.2224

403. monosaccharide transporting ATPase (modelB_rxn05160_c0)
   H2O [cytosol_0] + ATP [cytosol_0] + D Ribose [extracellular_0] → ADP [cytosol_0] + Phosphate [cytosol_0] + H [cytosol_0] + D Ribose [cytosol_0]
   Genes: unknown gene and (fig|717962.3.peg.2360) and (fig|717962.3.peg.2650) and unknown gene

404. D ribose transport out via ABC system (modelB_rxn05644_c0)
   H2O [cytosol_0] + ATP [cytosol_0] + D Ribose [cytosol_0] → ADP [cytosol_0] + Phosphate [cytosol_0] + H [cytosol_0] + D Ribose [extracellular_0]
   Genes: unknown gene and (fig|717962.3.peg.2360) and (fig|717962.3.peg.2650) and unknown gene

405. TRANS RXNBWI 115525cemaizeexpK (modelB_rxn05596_c0)
   H [extracellular_0] + K [cytosol_0] ⇌ H [cytosol_0] + K [extracellular_0]
   Genes: (fig|717962.3.peg.2548) or ((fig|717962.3.peg.21) or (fig|717962.3.peg.1922)) or ((fig|717962.3.peg.2549) or (fig|717962.3.peg.20) or (fig|717962.3.peg.1921))

406. TRANS RXN 187ce (modelB_rxn05206_c0)
   K [extracellular_0] ⇌ K [cytosol_0]
   Genes: (fig|717962.3.peg.2825) or (fig|717962.3.peg.3303)

407. EX K (modelB_EX_cpd00205_e0)
   K [extracellular_0] ⇌ K+ [compartment u]